A KEGG organism pathway
Organism: Lacticaseibacillus parahuelsenbergensis (Prokaryotes > Bacteria > Bacilli > Lacticaseibacillus)
Projected from a reference pathway through KEGG orthologs, so not all of it need apply to this organism.
Only part of this genome's gene assignments is listed here.

Reactions:
- 5-Oxopentanoate <=> Glutarate. 5-Oxopentanoate + NAD+ + H2O <=> Glutarate + NADH + H+ (R02401, EC 1.2.1.20). Catalysed by succinate-semialdehyde dehydrogenase / glutarate-semialdehyde dehydrogenase: LACPH_002093.
- Enzyme N6-(dihydrolipoyl)lysine => Enzyme N6-(lipoyl)lysine. Enzyme N6-(dihydrolipoyl)lysine + NAD+ <=> Enzyme N6-(lipoyl)lysine + NADH + H+ (R07618, EC 1.8.1.4). Catalysed by dihydrolipoyl dehydrogenase: lpdA (LACPH_001218).
- Acetoacetate + Butanoyl-CoA => Acetoacetyl-CoA. Butanoyl-CoA + Acetoacetate <=> Butanoic acid + Acetoacetyl-CoA (R01365, EC 2.8.3.9). Catalysed by acetate CoA/acetoacetate CoA-transferase beta subunit: LACPH_002369.

The pathway described above: Lysine degradation - Lacticaseibacillus parahuelsenbergensis
KEGG pathway lpah00310
Class: Metabolism > Amino acid metabolism
